Cysteine biosynthesis in Rhizobacter gummiphilus NS21

Genome GCF_002116905.1 (Betaproteobacteria); 7 of 8 orthologous groups present.

- CysN, Sulfate adenylyltransferase large subunit (COG2895; EC 2.7.7.4): A4W93_RS10985 (WP_085750644.1, 435 aa)
- CysC, Adenylylsulfate kinase (COG0529; EC 2.7.1.25): A4W93_RS08005 (WP_085750119.1, 199 aa), A4W93_RS08380 (WP_085750187.1, 198 aa), A4W93_RS08555 (WP_085750220.1, 213 aa)
- CysH, Phosphoadenylyl sulfate (PAPS) reductase (COG0175; EC 1.8.4.8): A4W93_RS10990 (WP_085750645.1, 319 aa), A4W93_RS10995 (WP_085750646.1, 253 aa)
- CysJ, Sulfite reductase alpha subunit (flavoprotein) (COG0369; EC 1.8.1.2): A4W93_RS01320 (WP_085748893.1, 455 aa)
- CysI, Sulfite reductase beta subunit (hemoprotein) (COG0155; EC 1.8.1.2): A4W93_RS11005 (WP_085750648.1, 564 aa)
- CysE, Serine acetyltransferase (COG1045; EC 2.3.1.30): A4W93_RS04745 (WP_157131588.1, 223 aa), A4W93_RS09105 (WP_085750315.1, 254 aa), A4W93_RS15630 (WP_237357551.1, 306 aa), A4W93_RS15855 (WP_085751528.1, 211 aa), A4W93_RS23700 (WP_085752957.1, 193 aa)
- CysK, Cysteine synthase (COG0031; EC 2.5.1.47): A4W93_RS20680 (WP_085752405.1, 301 aa), A4W93_RS27425 (WP_085753634.1, 306 aa)
Not found in this genome: MET3 (COG2046)
